# Secondary Metabolites: Valine and L-Leucine Biosynthesis from Pyruvate (SMP0457419, PW475981)

Organism: Selenomonas ruminantium AC2024
Category: Metabolite Pathway / Metabolic
Propagated by homology from SMP0000994

## Summary
The biosynthesis of Valine and L-leucine from pyruvic acid starts with pyruvic acid interacting with a hydrogen ion through a acetolactate synthase / acetohydroxybutanoate synthase resulting in a release of a carbon dioxide, a (S)-2-acetolactate. The latter compound then interacts with a hydrogen ion through a NADPH-driven acetohydroxy acid isomeroreductase resulting in the release of a NADP, a (R) 2,3-dihydroxy-3-methylvalerate. The latter compound is then dehydrated by a dihydroxy acid dehydratase resulting in the release of a water molecule an 3-methyl-2-oxovaleric acid. The 3-methyl-2-oxovaleric acid can produce an L-valine by interacting with a L-glutamic acid through a Valine Transaminase resulting in the release of a Oxoglutaric acid and a L-valine. The 3-methyl-2-oxovaleric acid then interacts with an acetyl-CoA and a water molecule through a 2-isopropylmalate synthase resulting in the release of a hydrogen ion, a Coenzyme A and a 2-Isopropylmalic acid. The isopropylimalic acid is then hydrated by interacting with a isopropylmalate isomerase resulting in a 3-isopropylmalate. This compound then interacts with an NAD driven 3-isopropylmalate dehydrogenase resulting in a NADH, a hydrogen ion and a 2-isopropyl-3-oxosuccinate. The latter compound then interacts with hydrogen ion spontaneously resulting in a carbon dioxide and a ketoleucine. The ketoleucine then interacts with a L-glutamic acid through a branched-chain amino-acid aminotransferase resulting in the oxoglutaric acid and L-leucine.

## Reactions among these elements
1. 2-Isopropyl-3-oxosuccinate + Hydrogen Ion => Carbon dioxide + Ketoleucine
2. NAD + Coenzyme A + Pyruvic acid => Acetyl-CoA + Carbon dioxide + NADH

## Compounds and other labels in the diagram
(R) 2,3-Dihydroxy-3-methylvalerate; (S)-2-Acetolactate; 2-Isopropyl-3-oxosuccinate; 2-Isopropylmalic acid; 3-Hydroxy-3-methyl-2-oxobutanoic acid; 3-Isopropylmalate; 3-Methyl-2-oxovaleric acid; Acetyl-CoA; Carbon dioxide; Coenzyme A; Hydrogen Ion; Isopropylmaleate; Ketoleucine; L-Glutamic acid; L-Leucine; L-Valine; NAD; NADH; NADP; NADPH; Oxoglutaric acid; Pyruvic acid; Water